# Solute transport > carrier-mediated transport > APC superfamily > borate transporter (BOR)

Organism: Sorghum bicolor
Source: MapMan bin assignment (PLAZA 5.0)

Genes assigned to this bin (3):
- LOC110429619 (probable boron transporter 2)
- LOC8056540 (boron transporter 4)
- LOC8072713 (boron transporter 4)

Identifier: 24.2.3.6
Parent bin: Solute transport > carrier-mediated transport > APC superfamily
